Organism: Pseudooceanicola marinus. Proteins placed by automatic annotation (unreviewed entries).

Sub-pathway: N-formimidoyl-L-glutamate from L-histidine
Step 1 of 3: histidine ammonia-lyase (EC 4.3.1.3). Genes: hutH (PSM7751_02653, A0A1X6ZNB5)
  L-histidine = trans-urocanate + NH4(+) [RHEA:21232]
Step 2 of 3: urocanate hydratase (EC 4.2.1.49). Genes: hutU (PSM7751_02651, A0A1X6ZKV5)
  4-imidazolone-5-propanoate = trans-urocanate + H2O [RHEA:13101]
Step 3 of 3: imidazolonepropionase (EC 3.5.2.7). Genes: hutI (PSM7751_02654, A0A1X6ZLC7)
  4-imidazolone-5-propanoate + H2O = N-formimidoyl-L-glutamate [RHEA:23660]

Pathway: L-histidine degradation into L-glutamate (amino-acid degradation) in Pseudooceanicola marinus.
